Organism: Oryza sativa ssp. indica
Source: MapMan bin assignment (PLAZA 5.0)

Genes assigned to this bin (4):
OsR498G0204483700.01, OsR498G0510418500.01, OsR498G0510418900.01, OsR498G1119426800.01

MapMan bin: Nutrient uptake > metal homeostasis > iron > long-distance iron transport > metal chelator nicotianamine transporter (TCR)
Identifier: 25.4.2.5.3
Parent bin: Nutrient uptake > metal homeostasis > iron > long-distance iron transport
